2-deoxy-D-ribose 1-phosphate degradation in Tepidibacter formicigenes DSM 15518

Class: Carbohydrate degradation. Proteins placed by automatic annotation (unreviewed entries).

Sub-pathway: D-glyceraldehyde 3-phosphate and acetaldehyde from 2-deoxy-alpha-D-ribose 1-phosphate
Step 2 of 2: deoxyribose-phosphate aldolase (EC 4.1.2.4). Genes: deoC (SAMN02744037_02142, A0A1M6RM46)
  2-deoxy-D-ribose 5-phosphate = D-glyceraldehyde 3-phosphate + acetaldehyde [RHEA:12821]
